EMBL GEMs Streptococcus plurextorum DSM 22810: Nucleotide Metabolism
Organism: Streptococcus plurextorum DSM 22810
4 reactions and 4 genes.
The model file names no subsystems; reactions are grouped by the subsystem or pathway that their identifiers have in BiGG, VMH, KEGG or MetaCyc, so a group may be only a fragment of its pathway.

reaction | equation | compartment | EC | gene rule | PMID
Adenylate kinase (Inorganic triphosphate) | AMP + Inorganic triphosphate <-> ADP + Diphosphate | cytosol | 2.7.4.3 | WP_027972209.1 | -
CMP deaminase | CMP + H+ + H2O -> Ammonium + UMP | cytosol | 3.5.4.12 | WP_027972327.1 | -
CTP synthase  NH3 | ATP + Ammonium + UTP -> ADP + CTP + 2 H+ + Phosphate | cytosol | 6.3.4.2 | WP_027971336.1 | -
5-Methylcytosine aminohydrolase | H+ + H2O + 5-Methylcytosine <-> Ammonium + Thymine | cytosol | 3.5.4.1 | WP_027972339.1 | -

Genes: WP_027972209.1, WP_027972327.1, WP_027971336.1, WP_027972339.1